iYL619_PCP (YeastsModels): Alanine, aspartate and glutamate metabolism
Organism: Yarrowia lipolytica CLIB122
11 reactions and 11 genes.

reaction | equation | compartment | EC | gene rule | PMID
L-Alanine:glyoxylate aminotransferase | L-Alanine + Glyoxylate -> Pyruvate + Glycine | cytoplasm | - | YALI0E16643g | -
L-Alanine:2-oxoglutarate aminotransferase | L-Alanine + 2-Oxoglutarate <-> Pyruvate + L-Glutamate | cytoplasm | - | YALI0D06325g | -
L-Glutamate:NAD+ oxidoreductase (deaminating) | L-Glutamate + NAD+ + H2O -> 2-Oxoglutarate + Ammonium + NADH + H+ | cytoplasm | - | YALI0E09603g | -
L-glutamate:NAD+ oxidoreductase (transaminating) | L-Glutamine + 2-Oxoglutarate + NADH + H+ -> 2 L-Glutamate + NAD+ | cytoplasm | - | YALI0B19998g | -
L-Glutamate:NADP+ oxidoreductase (deaminating) | 2-Oxoglutarate + Ammonium + NADPH + H+ <-> L-Glutamate + NADP+ + H2O | cytoplasm | - | YALI0F17820g | -
L-Glutamate:ammonia ligase (ADP-forming) | ATP + L-Glutamate + Ammonium -> ADP + Phosphate + L-Glutamine + H+ | cytoplasm | - | YALI0D13024g or YALI0F00506g | -
L-Glutamate:NADP+ oxidoreductase (transaminating) | L-Glutamine + 2-Oxoglutarate + NADPH + H+ -> 2 L-Glutamate + NADP+ | cytoplasm | - | YALI0B19998g | -
L-Aspartate:2-oxoglutarate aminotransferase | L-Aspartate + 2-Oxoglutarate <-> Oxaloacetate + L-Glutamate | cytoplasm | - | YALI0B02178g or YALI0F29337g | -
L-aspartate:L-glutamine amido-ligase (AMP-forming) | ATP + L-Aspartate + L-Glutamine + H2O -> AMP + Diphosphate + L-Asparagine + L-Glutamate + H+ | cytoplasm | - | YALI0A13387g | -
(S)-1-pyrroline-5-carboxylate:NAD+ oxidoreductase | 1-Pyrroline-5-carboxylate + NAD+ + 2 H2O -> L-Glutamate + NADH + H+ | cytoplasm | - | YALI0B09647g | -
(S)-1-pyrroline-5-carboxylate:NADP+ oxidoreductase | 1-Pyrroline-5-carboxylate + NADP+ + 2 H2O -> L-Glutamate + NADPH + H+ | cytoplasm | - | YALI0B09647g | -

Genes: YALI0B19998g, YALI0E09603g, YALI0F17820g, YALI0D13024g, YALI0F00506g, YALI0D06325g, YALI0B02178g, YALI0F29337g, YALI0E16643g, YALI0A13387g, YALI0B09647g